Pathway: Citrate cycle (TCA cycle) - Ixodes scapularis (black-legged tick)
KEGG pathway isc00020
Organism: Ixodes scapularis (black-legged tick) (Eukaryotes > Animals > other Arthropods > Chelicerates)
Derived from the reference map by orthology, which does not show that the pathway is active here.
Class: Metabolism > Carbohydrate metabolism

The citrate cycle (TCA cycle, Krebs cycle) is an important aerobic pathway for the final steps of the oxidation of carbohydrates and fatty acids. The cycle starts with acetyl-CoA, the activated form of acetate, derived from glycolysis and pyruvate oxidation for carbohydrates and from beta oxidation of fatty acids. The two-carbon acetyl group in acetyl-CoA is transferred to the four-carbon compound of oxaloacetate to form the six-carbon compound of citrate. In a series of reactions two carbons in citrate are oxidized to CO2 and the reaction pathway supplies NADH for use in the oxidative phosphorylation and other metabolic processes. The pathway also supplies important precursor metabolites including 2-oxoglutarate. At the end of the cycle the remaining four-carbon part is transformed back to oxaloacetate. According to the genome sequence data, many organisms seem to lack genes for the full cycle, but contain genes for specific segments.

## Citrate cycle, first carbon oxidation, oxaloacetate => 2-oxoglutarate (module M00010, complete in this genome)
1) Oxaloacetate + Acetyl-CoA <=> Citrate. Citrate + CoA <=> Acetyl-CoA + H2O + Oxaloacetate (R00351, EC 2.3.3.1). Catalysed by citrate synthase: kdn (8035340).
2) Citrate <=> Isocitrate. Citrate <=> cis-Aconitate + H2O (R01325, EC 4.2.1.3). Catalysed by aconitate hydratase: mAcon1 (8037875), 8039093. Then: Isocitrate <=> cis-Aconitate + H2O (R01900, EC 4.2.1.3). Catalysed by aconitate hydratase: mAcon1, 8039093. Alternatively: Citrate <=> Isocitrate (R01324, EC 4.2.1.3). Catalysed by aconitate hydratase: mAcon1, 8039093.
3) Isocitrate => 2-Oxoglutarate. Isocitrate + NADP+ <=> Oxalosuccinate + NADPH + H+ (R01899, EC 1.1.1.42). Catalysed by isocitrate dehydrogenase: 8027821, 8033815, 8051027. Then: Oxalosuccinate <=> 2-Oxoglutarate + CO2 (R00268, EC 1.1.1.42). Catalysed by isocitrate dehydrogenase: 8027821, 8033815, 8051027. Alternatively: Isocitrate + NADP+ <=> 2-Oxoglutarate + CO2 + NADPH + H+ (R00267, EC 1.1.1.42). Catalysed by isocitrate dehydrogenase: 8027821, 8033815, 8051027. Alternatively: Isocitrate + NAD+ <=> 2-Oxoglutarate + CO2 + NADH + H+ (R00709, EC 1.1.1.41). Catalysed by isocitrate dehydrogenase (NAD+): Idh3a (8029098), 8039535, 8052675.

## Citrate cycle (TCA cycle, Krebs cycle) (module M00009, partly present)
1) Acetyl-CoA + Oxaloacetate <=> Citrate. Reaction R00351 (kdn), as in step 1 of module M00010.
2) Citrate <=> Isocitrate. Reaction R01325 (mAcon1, 8039093), as in step 2 of module M00010. Then: Reaction R01900 (mAcon1, 8039093), as in step 2 of module M00010. Alternatively: Reaction R01324 (mAcon1, 8039093), as in step 2 of module M00010.
3) Isocitrate => 2-Oxoglutarate. Reaction R01899 (8027821, 8033815, 8051027), as in step 3 of module M00010. Then: Reaction R00268 (8027821, 8033815, 8051027), as in step 3 of module M00010. Alternatively: Reaction R00267 (8027821, 8033815, 8051027), as in step 3 of module M00010. Alternatively: Reaction R00709 (Idh3a, 8039535, 8052675), as in step 3 of module M00010.
4) 2-Oxoglutarate + Enzyme N6-(lipoyl)lysine => [Dihydrolipoyllysine-residue succinyltransferase] S-succinyldihydrolipoyllysine. 2-Oxoglutarate + Thiamin diphosphate <=> 3-Carboxy-1-hydroxypropyl-ThPP + CO2 (R00621, EC 1.2.4.2). Catalysed by 2-oxoglutarate dehydrogenase E1 component: Nc73EF (8028018). Then: 3-Carboxy-1-hydroxypropyl-ThPP + Enzyme N6-(lipoyl)lysine <=> [Dihydrolipoyllysine-residue succinyltransferase] S-succinyldihydrolipoyllysine + Thiamin diphosphate (R03316, EC 1.2.4.2). Catalysed by 2-oxoglutarate dehydrogenase E1 component: Nc73EF. Alternatively: 2-Oxoglutarate + Enzyme N6-(lipoyl)lysine <=> [Dihydrolipoyllysine-residue succinyltransferase] S-succinyldihydrolipoyllysine + CO2 (R01700, EC 1.2.4.2). Catalysed by 2-oxoglutarate dehydrogenase E1 component: Nc73EF.
5) [Dihydrolipoyllysine-residue succinyltransferase] S-succinyldihydrolipoyllysine <=> Succinyl-CoA + Enzyme N6-(dihydrolipoyl)lysine. Reaction R02570. No gene is listed for this step.
6) Enzyme N6-(dihydrolipoyl)lysine <=> Enzyme N6-(lipoyl)lysine. Enzyme N6-(dihydrolipoyl)lysine + NAD+ <=> Enzyme N6-(lipoyl)lysine + NADH + H+ (R07618, EC 1.8.1.4). Catalysed by dihydrolipoyl dehydrogenase: 120850418.
7) Succinyl-CoA <=> Succinate. GTP + Succinate + CoA <=> GDP + Orthophosphate + Succinyl-CoA (R00432, EC 6.2.1.4). Catalysed by succinyl-CoA synthetase alpha subunit: Scsalpha1 (8032695); succinyl-CoA synthetase beta subunit: ScsbetaG (115326392), ScsbetaA (8036271). Alternatively: ITP + Succinate + CoA <=> IDP + Orthophosphate + Succinyl-CoA (R00727, EC 6.2.1.4). Catalysed by succinyl-CoA synthetase alpha subunit: Scsalpha1; succinyl-CoA synthetase beta subunit: ScsbetaG, ScsbetaA.
8) Succinate <=> Fumarate. Quinone + Succinate <=> Hydroquinone + Fumarate (R02164, EC 1.3.5.1). Catalysed by succinate dehydrogenase (ubiquinone) flavoprotein subunit: SdhA (8025155); succinate dehydrogenase (ubiquinone) iron-sulfur subunit: SdhB (8029214).
9) Fumarate <=> (S)-Malate. (S)-Malate <=> Fumarate + H2O (R01082, EC 4.2.1.2). Catalysed by fumarate hydratase, class II: 8035080.
10) (S)-Malate <=> Oxaloacetate. (S)-Malate + NAD+ <=> Oxaloacetate + NADH + H+ (R00342, EC 1.1.1.37). Catalysed by malate dehydrogenase: Mdh1 (8030281); malate dehydrogenase: Mdh2 (8028863).

## Further reactions
Pyruvate + Thiamin diphosphate => 2-(alpha-Hydroxyethyl)thiamine diphosphate. Pyruvate + Thiamin diphosphate <=> 2-(alpha-Hydroxyethyl)thiamine diphosphate + CO2 (R00014, EC 1.2.4.1). Catalysed by pyruvate dehydrogenase E1 component subunit alpha: 8053615; pyruvate dehydrogenase E1 component subunit beta: Pdhb (8033622).
2-(alpha-Hydroxyethyl)thiamine diphosphate + Enzyme N6-(lipoyl)lysine <=> [Dihydrolipoyllysine-residue acetyltransferase] S-acetyldihydrolipoyllysine + Thiamin diphosphate (R03270, EC 1.2.4.1). Catalysed by pyruvate dehydrogenase E1 component subunit alpha: 8053615; pyruvate dehydrogenase E1 component subunit beta: Pdhb.
Acetyl-CoA + Oxaloacetate <=> Citrate. ATP + Citrate + CoA <=> ADP + Orthophosphate + Acetyl-CoA + Oxaloacetate (R00352, EC 2.3.3.8). Catalysed by ATP citrate (pro-S)-lyase: ATPCL (8035281).
Oxaloacetate => Phosphoenolpyruvate. GTP + Oxaloacetate <=> GDP + Phosphoenolpyruvate + CO2 (R00431, EC 4.1.1.32). Catalysed by phosphoenolpyruvate carboxykinase (GTP): 8024859, 8026631.
Oxaloacetate => Phosphoenolpyruvate. ITP + Oxaloacetate <=> IDP + Phosphoenolpyruvate + CO2 (R00726, EC 4.1.1.32). Catalysed by phosphoenolpyruvate carboxykinase (GTP): 8024859, 8026631.
Pyruvate => Oxaloacetate. ATP + Pyruvate + HCO3- <=> ADP + Orthophosphate + Oxaloacetate (R00344, EC 6.4.1.1). Catalysed by pyruvate carboxylase: PCB (115329521).

## Modules complete in this genome
Citrate cycle, first carbon oxidation, oxaloacetate => 2-oxoglutarate (M00010)
Gluconeogenesis, oxaloacetate => fructose-6P (M00003)
